FoF1-type ATP synthase in Limnoraphis sp. WC205

Genome GCA_022184905.1 (Cyanobacteriota); 10 of 12 orthologous groups present.

- AtpA, FoF1-type ATP synthase, alpha subunit (COG0056; EC 7.1.2.2): KA714_02015 (MCG5056806.1, 505 aa)
  ATP + H2O + 4 H(+)(in) = ADP + phosphate + 5 H(+)(out)
- AtpD, FoF1-type ATP synthase, beta subunit (COG0055; EC 7.1.2.2): KA714_04910 (MCG5057346.1, 482 aa)
  ATP + H2O + 4 H(+)(in) = ADP + phosphate + 5 H(+)(out)
- AtpG, FoF1-type ATP synthase, gamma subunit (COG0224; EC 7.1.2.2): KA714_02010 (MCG5056805.1, 316 aa)
  ATP + H2O + 4 H(+)(in) = ADP + phosphate + 5 H(+)(out)
- AtpH, FoF1-type ATP synthase, delta subunit (COG0712; EC 7.1.2.2): KA714_02020 (MCG5056807.1, 181 aa)
  ATP + H2O + 4 H(+)(in) = ADP + phosphate + 5 H(+)(out)
- AtpC, FoF1-type ATP synthase, epsilon subunit (COG0355; EC 7.1.2.2): KA714_04905 (MCG5057345.1, 137 aa)
  ATP + H2O + 4 H(+)(in) = ADP + phosphate + 5 H(+)(out)
- AtpB, FoF1-type ATP synthase, membrane subunit a (COG0356; EC 7.1.2.2): KA714_02040 (MCG5056811.1, 251 aa)
  ATP + H2O + 4 H(+)(in) = ADP + phosphate + 5 H(+)(out)
- AtpF, FoF1-type ATP synthase, membrane subunit b or b' (COG0711; EC 7.1.2.2): KA714_02025 (MCG5056808.1, 173 aa), KA714_02030 (MCG5056809.1, 161 aa)
  ATP + H2O + 4 H(+)(in) = ADP + phosphate + 5 H(+)(out)
- AtpE, FoF1-type ATP synthase, membrane subunit c/Archaeal/vacuolar-type H+-ATPase, subunit K (COG0636; EC 7.1.2.2): KA714_02035 (MCG5056810.1, 81 aa)
  ATP + H2O + 4 H(+)(in) = ADP + phosphate + 5 H(+)(out)
- AtpZ, FoF1-type ATP synthase AtpZ/Atp1/AtpQ subunit, putative Ca2+/Mg2+ transporter (COG5336; EC 7.1.2.2): KA714_19110 (MCG5060025.1, 576 aa)
  ATP + H2O + 4 H(+)(in) = ADP + phosphate + 5 H(+)(out)
- Atp1, FoF1-type ATP synthase subunit Atp1, cyanobacterial family (COG5756; EC 7.1.2.2): KA714_02045 (MCG5056812.1, 116 aa)
  ATP + H2O + 4 H(+)(in) = ADP + phosphate + 5 H(+)(out)
Not found in this genome: AtpI (COG3312), AtpR (COG5757)
